Pantothenate and CoA biosynthesis - Mycoplasmopsis caviae
KEGG pathway mcav00770
Organism: Mycoplasmopsis caviae (Prokaryotes > Bacteria > Mycoplasmatota > Mycoplasmopsis)
Derived from the reference map by orthology, which does not show that the pathway is active here.
Only part of this genome's gene assignments is listed here.
Class: Metabolism > Metabolism of cofactors and vitamins

Reactions:
Pantetheine 4'-phosphate <=> Dephospho-CoA. ATP + Pantetheine 4'-phosphate <=> Diphosphate + Dephospho-CoA (R03035, EC 2.7.7.3). Catalysed by pantetheine-phosphate adenylyltransferase: coaD (NPA07_04575).
